A KEGG organism pathway
Organism: Metamycoplasma subdolum (Prokaryotes > Bacteria > Mycoplasmatota > Metamycoplasma)
Projected from a reference pathway through KEGG orthologs, so not all of it need apply to this organism.
Only part of this genome's gene assignments is listed here.

Reactions:
  Adenylyl-[sulfur-carrier protein] => Thiocarboxy-[sulfur-carrier protein]. [Enzyme]-S-sulfanylcysteine + Adenylyl-[sulfur-carrier protein] + Reduced acceptor <=> AMP + Thiocarboxy-[sulfur-carrier protein] + [Enzyme]-cysteine + Acceptor (R07461, EC 2.8.1.4). Catalysed by tRNA uracil 4-sulfurtransferase: thiI (R9C05_02005).
  Thiamin monophosphate => Thiamine. Thiamin monophosphate + H2O <=> Thiamine + Orthophosphate (R02135, EC 3.1.3.100). Catalysed by ribosome biogenesis GTPase / thiamine phosphate phosphatase: rsgA (R9C05_02790).
  Thiamin diphosphate => Thiamin monophosphate. Thiamin diphosphate + H2O <=> Thiamin monophosphate + Orthophosphate (R00615, EC 3.6.1.-). Catalysed by ribosome biogenesis GTPase / thiamine phosphate phosphatase: rsgA.

The pathway described above: Thiamine metabolism - Metamycoplasma subdolum
KEGG pathway msud00730
Class: Metabolism > Metabolism of cofactors and vitamins
